# Long-term potentiation - Ornithorhynchus anatinus (platypus)
KEGG pathway oaa04720
Organism: Ornithorhynchus anatinus (platypus) (Eukaryotes > Animals > Mammals > Monotremata)
The steps and any description are KEGG's general ones. This genome's genes are matched to them by orthology.
Class: Organismal Systems > Nervous system

Hippocampal long-term potentiation (LTP), a long-lasting increase in synaptic efficacy, is the molecular basis for learning and memory. Tetanic stimulation of afferents in the CA1 region of the hippocampus induces glutamate release and activation of glutamate receptors in dendritic spines. A large increase in [Ca2+]i resulting from influx through NMDA receptors leads to constitutive activation of CaM kinase II (CaM KII) . Constitutively active CaM kinase II phosphorylates AMPA receptors, resulting in potentiation of the ionic conductance of AMPA receptors. Early-phase LTP (E-LTP) expression is due, in part, to this phosphorylation of the AMPA receptor. It is hypothesized that postsynaptic Ca2+ increases generated through NMDA receptors activate several signal transduction pathways including the Erk/MAP kinase and cAMP regulatory pathways. The convergence of these pathways at the level of the CREB/CRE transcriptional pathway may increase expression of a family of genes required for late-phase LTP (L-LTP).

Interactions and regulation (reference wiring, genes placed by orthology)
  L-Glutamate activates GRIA1/GRIA2, GRIN1/GRIN2A/GRIN2B and GRM1/GRM5.
  GRIA1/GRIA2 acts indirectly on GRIN1/GRIN2A/GRIN2B.
  GRIN1/GRIN2A/GRIN2B is linked to CALM1/100085924 [CALM] via Calcium cation.
  CALM1/100085924 [CALM] is linked to 100681668 [ITPR1] via Calcium cation.
  CALM1/100085924 [CALM] activates PPP3CC group (PPP3CC, PPP3CA, PPP3CB, CHP1, PPP3R1, 100080461 [PPP3C], 100084594 [PPP3C]), ADCY8, CAMK2G/CAMK2A, KRAS and CAMK4/100076517 [CAMK4].
  ADCY8 is linked to PRKACB/PRKACA/PRKX via 3',5'-Cyclic AMP.
  PRKACB/PRKACA/PRKX activates RAP1B and MAPK1.
  PRKACB/PRKACA/PRKX activates GRIA1/GRIA2 by phosphorylation.
  RAP1B activates BRAF/RAF1/ARAF.
  BRAF/RAF1/ARAF activates MAP2K1/MAP2K2.
  MAP2K1/MAP2K2 activates MAPK1.
  MAPK1 activates RPS6KA6/RPS6KA3/RPS6KA2.
  RPS6KA6/RPS6KA3/RPS6KA2 activates ATF4 by phosphorylation.
  CAMK2G/CAMK2A activates GRM1/GRM5.
  CAMK2G/CAMK2A activates GRIA1/GRIA2 by phosphorylation.
  CAMK2G/CAMK2A acts indirectly on MAPK1.
  GRM1/GRM5 activates 100080718 [GNAQ]/100080691 [GNAQ].
  100080718 [GNAQ]/100080691 [GNAQ] activates PLCB1.
  PLCB1 is linked to PRKCA via Diacylglycerol.
  PLCB1 is linked to 100681668 [ITPR1] via D-myo-Inositol 1,4,5-trisphosphate.
  PRKCA acts indirectly on GRIN1/GRIN2A/GRIN2B.
  KRAS activates BRAF/RAF1/ARAF.
  CAMK4/100076517 [CAMK4] activates CREBBP by phosphorylation.
  CREBBP binds ATF4.
  PPP1CC/PPP1CB inhibits CAMK2G/CAMK2A.

Genes
  GRIA1 (100075295): glutamate receptor, ionotropic, AMPA 1 [K05197]
  GRIA2 (100079654): glutamate receptor, ionotropic, AMPA 2 [K05198]
  ADCY8 (100077908): adenylate cyclase 8 (brain) [K08048; EC 4.6.1.1]
  PRKACB (100078846): cAMP-dependent protein kinase catalytic subunit alpha-like [K04345; EC 2.7.11.11]
  PRKACA (100088079): cAMP-dependent protein kinase catalytic subunit alpha-like [K04345; EC 2.7.11.11]
  PRKX (100083943): serine/threonine-protein kinase PRKX-like [K04345; EC 2.7.11.11]
  PPP1CC (100074395): serine/threonine-protein phosphatase PP1-gamma catalytic subunit-like [K06269; EC 3.1.3.16]
  PPP1CB (100078635): serine/threonine-protein phosphatase PP1-beta catalytic subunit-like [K06269; EC 3.1.3.16]
  PPP1R12A (100077235): protein phosphatase 1 regulatory subunit 12A-like [K06270]
  PPP1R12B (100077407): protein phosphatase 1 regulatory subunit 12B-like [K12329]
  CAMK2G (100089453): calcium/calmodulin-dependent protein kinase type II subunit gamma-like [K04515; EC 2.7.11.17]
  CAMK2A (100079279): calcium/calmodulin-dependent protein kinase type II subunit alpha-like [K04515; EC 2.7.11.17]
  RAP1B (100079331): ras-related protein Rap-1b-like [K07836]
  PPP3CC (100087467): protein phosphatase 3, catalytic subunit, gamma isozyme [K04348; EC 3.1.3.16]
  100080461: calcineurin subunit A-like [K04348; EC 3.1.3.16]
  100084594: calcineurin subunit A-like [K04348; EC 3.1.3.16]
  PPP3CA (100083890): protein phosphatase 3, catalytic subunit, alpha isozyme [K04348; EC 3.1.3.16]
  PPP3CB (100073776): protein phosphatase 3, catalytic subunit, beta isozyme [K04348; EC 3.1.3.16]
  CHP1 (100091649): calcium-binding protein p22-like [K06268]
  PPP3R1 (100083665): calcineurin subunit B type 1-like [K06268]
  GRIN1 (100082705): glutamate [NMDA] receptor subunit zeta-1-like [K05208]
  GRIN2A (100074436): glutamate [NMDA] receptor subunit epsilon-1-like [K05209]
  GRIN2B (100090612): glutamate [NMDA] receptor subunit epsilon-2-like [K05210]
  CALM1 (100075369): calmodulin-like [K02183]
  100085924: uncharacterized LOC100085924 [K02183]
  CREBBP (100080510): CREB-binding protein-like [K04498; EC 2.3.1.48]
  ATF4 (100089902): cyclic AMP-dependent transcription factor ATF-4-like [K04374]
  CAMK4 (100082421): calcium/calmodulin-dependent protein kinase type IV-like [K05869; EC 2.7.11.17]
  100076517: calcium/calmodulin-dependent protein kinase type IV-like [K05869; EC 2.7.11.17]
  KRAS (100085430): GTPase KRas-like [K07827]
  ARAF (100084423): serine/threonine-protein kinase A-Raf-like [K08845; EC 2.7.11.1]
  BRAF (100086380): serine/threonine-protein kinase B-raf-like [K04365; EC 2.7.11.1]
  RAF1 (100089456): RAF proto-oncogene serine/threonine-protein kinase-like [K04366; EC 2.7.11.1]
  MAP2K1 (100080362): dual specificity mitogen-activated protein kinase kinase 1-like [K04368; EC 2.7.12.2]
  MAP2K2 (100087942): dual specificity mitogen-activated protein kinase kinase 2-like [K04369; EC 2.7.12.2]
  MAPK1 (100085480): mitogen-activated protein kinase 1-like [K04371; EC 2.7.11.24]
  RPS6KA6 (100088568): ribosomal protein S6 kinase alpha-6-like [K04373; EC 2.7.11.1]
  RPS6KA3 (100083378): uncharacterized LOC100083378 [K04373; EC 2.7.11.1]
  RPS6KA2 (100077380): ribosomal protein S6 kinase alpha-2-like [K04373; EC 2.7.11.1]
  100681668: inositol 1 [K04958]
  PRKCA (100079107): protein kinase C alpha type-like [K02677; EC 2.7.11.13]
  GRM1 (100075372): glutamate receptor, metabotropic 1 [K04603]
  GRM5 (100080549): metabotropic glutamate receptor 5-like [K04604]
  100080718: guanine nucleotide-binding protein G(q) subunit alpha-like [K04634]
  100080691: guanine nucleotide-binding protein G(q) subunit alpha-like [K04634]
  PLCB1 (100078508): 1-phosphatidylinositol-4 [K05858; EC 3.1.4.11]
